One subsystem of Path2Models BMID000000141880, a genome-scale metabolic model of Mycobacterium ulcerans (strain Agy99): 5 reactions and 2 genes.
The model assigns no subsystems; reactions are grouped by the KEGG pathway of their KEGG reaction, so a group may be only a fragment of its pathway. Arrows are two-way because the pipeline did not curate directions.

reaction | equation | compartment | EC | gene rule | PMID
Geranylgeranyl-diphosphate:geranylgeranyl-diphosphate geranylgeranyltransferase | 2 Geranylgeranyl diphosphate <=> diphosphate(3-) + (1R,2R,3R)-prephytoene diphosphate | intracellular | 2.5.1.32, 2.5.1.99 | MUL_0375 or MetaCyc_GCUY_568_MONOMER | -
prephytoene diphosphate:geranylgeranyl-diphosphate geranylgeranyltransferase | diphosphate(3-) + 15-cis-phytoene <=> (1R,2R,3R)-prephytoene diphosphate | intracellular | 2.5.1.32 | MUL_0375 or MetaCyc_GCUY_568_MONOMER | -
prephytoene diphosphate:geranylgeranyl-diphosphate geranylgeranyltransferase | diphosphate(3-) + all-trans-phytoene <=> (1R,2R,3R)-prephytoene diphosphate | intracellular | 2.5.1.32, 2.5.1.99 | MUL_0375 or MetaCyc_GCUY_568_MONOMER | -
15-cis-phytoene:acceptor oxidoreductase | all-trans-zeta-carotene + AH2 <=> all-trans-phytofluene + an oxidized electron acceptor | intracellular | 1.3.5.5, 1.3.99.-, 1.3.99.28, 1.3.99.29, 1.3.99.30, 1.3.99.31 | - | -
15-cis-phytoene:acceptor oxidoreductase | 15-cis-phytoene + an oxidized electron acceptor <=> all-trans-phytofluene + AH2 | intracellular | 1.3.99.-, 1.3.99.28, 1.3.99.29, 1.3.99.30, 1.3.99.31 | - | -

Genes: MUL_0375, MetaCyc_GCUY_568_MONOMER

Subsystem: Carotenoid biosynthesis